Organism: Azospirillum thermophilum. Proteins placed by automatic annotation (unreviewed entries).

Sub-pathway: formate from pyruvate
Step 1 of 1: formate C-acetyltransferase (EC 2.3.1.54). Genes: DEW08_21895 (A0A2S2CW66), DEW08_25275 (A0A2S2CXZ5), DEW08_27155 (A0A2S2CYV8)
  formate + acetyl-CoA = pyruvate + CoA [RHEA:11844]

Pathway: pyruvate fermentation (fermentation) in Azospirillum thermophilum.
